Organism: Panicum hallii
Source: MapMan bin assignment (PLAZA 5.0)

Genes assigned to this bin (5):
Pahal.1G068100, Pahal.7G312400, Pahal.6G037800, Pahal.3G367500, Pahal.1G292400

MapMan bin: Phytohormone action > signalling peptides > NCRP (non-cysteine-rich-peptide) category > GLV/RGF/CLEL-peptide activity > RGF-precursor polypeptide
Identifier: 11.10.1.8.1
Parent bin: Phytohormone action > signalling peptides > NCRP (non-cysteine-rich-peptide) category > GLV/RGF/CLEL-peptide activity
